AGORA2 Ochrobactrum anthropi CTS 325: Methane metabolism
Organism: Ochrobactrum anthropi CTS 325
5 reactions and 7 genes.
Reactions are grouped by the subsystem they have in other AGORA2 strains.

- D-arabino-6-Phospho-hex-3-ulose <-> D-Fructose 6-phosphate in the cytoplasm. 6-phospho-3-hexuloisomerase (EC 5.3.1.27), encoded by Q7K_RS0105940 or IR196_RS02475 or IR196_RS06680 or xylA. MetaNetX MNXR85335.
- alpha,beta-Dihydroxyethyl-ThDP + formaldehyde <-> glycerone + H+ + Thiamine diphosphate in the cytoplasm. alpha,beta-Dihydroxyethyl-TPP:formaldehyde glycolaldehydetransferase, encoded by WP_010658366.1.
- formaldehyde + D-xylulose 5-phosphate(2-) <-> glycerone + Glyceraldehyde 3-phosphate in the cytoplasm. D-Xylulose-5-phosphate:formaldehyde glycolaldehydetransferase, encoded by WP_010658366.1.
- hydroxymethylglutathione + NAD+ <-> S-formylglutathionate(1-) + H+ + NADH in the cytoplasm. formaldehyde dehydrogenase (EC 1.1.1, 1.1.1.284), encoded by Q7K_RS0102605 or IR196_RS10370. MetaNetX MNXR2062.
- S-(hydroxymethyl)glutathione(1-) + NADP+ <-> S-formylglutathionate(1-) + H+ + NADPH in the cytoplasm. S-(hydroxymethyl)glutathione:NADP+ oxidoreductase (EC 1.1.1.284), encoded by Q7K_RS0102605 or IR196_RS10370. MetaNetX MNXR8605.

Genes: Q7K_RS0105940, IR196_RS02475, IR196_RS06680, xylA, WP_010658366.1, Q7K_RS0102605, IR196_RS10370